Organism: Coraliomargarita akajimensis DSM 45221. Proteins placed by automatic annotation (unreviewed entries).

Sub-pathway: (S)-dihydroorotate from bicarbonate
Step 1 of 3: carbamoyl-phosphate synthase (glutamine-hydrolyzing) (EC 6.3.5.5); glutaminase (EC 3.5.1.2). Genes: carA (Caka_1978, D5EKT9)
  hydrogencarbonate + L-glutamine + 2 ATP + H2O = carbamoyl phosphate + L-glutamate + 2 ADP + phosphate + 2 H(+) [RHEA:18633]
  L-glutamine + H2O = L-glutamate + NH4(+) [RHEA:15889]
Step 1 of 3: carbamoyl-phosphate synthase (glutamine-hydrolyzing) (EC 6.3.5.5); carbamoyl-phosphate synthase (ammonia) (EC 6.3.4.16). Genes: carB (Caka_2506, D5EP12)
  hydrogencarbonate + L-glutamine + 2 ATP + H2O = carbamoyl phosphate + L-glutamate + 2 ADP + phosphate + 2 H(+) [RHEA:18633]
  hydrogencarbonate + NH4(+) + 2 ATP = carbamoyl phosphate + 2 ADP + phosphate + 2 H(+) [RHEA:18029]
Step 2 of 3: aspartate carbamoyltransferase (EC 2.1.3.2). Genes: pyrB (Caka_0748, D5EPN5)
  carbamoyl phosphate + L-aspartate = N-carbamoyl-L-aspartate + phosphate + H(+) [RHEA:20013]
Step 3 of 3: dihydroorotase (EC 3.5.2.3). Genes: pyrC (Caka_3037, D5EI10), pyrC (Caka_0749, D5EPN6)
  (S)-dihydroorotate + H2O = N-carbamoyl-L-aspartate + H(+) [RHEA:24296]

Sub-pathway: orotate from (S)-dihydroorotate (quinone route)
Step 1 of 1: dihydroorotate dehydrogenase (quinone) (EC 1.3.5.2). Genes: pyrD (Caka_1472, D5EJ92)
  (S)-dihydroorotate + a quinone = orotate + a quinol [RHEA:30187]

Sub-pathway: UMP from orotate
Step 1 of 2: orotate phosphoribosyltransferase (EC 2.4.2.10). Genes: pyrE (Caka_2390, D5END0)
  orotidine 5'-phosphate + diphosphate = orotate + 5-phospho-alpha-D-ribose 1-diphosphate [RHEA:10380]
Step 2 of 2: orotidine-5'-phosphate decarboxylase (EC 4.1.1.23). Genes: pyrF (Caka_0436, D5EN26)
  orotidine 5'-phosphate + H(+) = UMP + CO2 [RHEA:11596]

Not placed at a step:
Other members. Genes: Caka_1151 (D5EIA6)

Pathway: UMP biosynthesis via de novo pathway (pyrimidine metabolism) in Coraliomargarita akajimensis DSM 45221.
